MapMan bin: Cellular respiration > oxidative phosphorylation > NADH dehydrogenase complex > assembly > assembly factor (CIAF1)
Species: Brassica napus
Database: MapMan bin assignment (PLAZA 5.0)
Identifier: 2.4.1.5.1
Parent bin: Cellular respiration > oxidative phosphorylation > NADH dehydrogenase complex > assembly

Genes assigned to this bin (4):
- C02p33500
- A07p41620
- A02p20400
- C06p50000
